Organism: Zeaxanthinibacter enoshimensis. Proteins placed by automatic annotation (unreviewed entries).

Member: lipid IVA 3-deoxy-D-manno-octulosonic acid transferase (EC 2.4.99.12). Genes: CLV82_0173 (A0A4R6TTS3)
  lipid IVA (E. coli) + CMP-3-deoxy-beta-D-manno-octulosonate = alpha-Kdo-(2->6)-lipid IVA (E. coli) + CMP + H(+) [RHEA:28066]

Pathway: LPS core biosynthesis (bacterial outer membrane biogenesis) in Zeaxanthinibacter enoshimensis.
